Mycolic acid biosynthesis in Pseudonocardia thermophila

Class: Lipid metabolism. Proteins placed by automatic annotation (unreviewed entries).

Member: enoyl-[acyl-carrier-protein] reductase (NADH) (EC 1.3.1.9). Genes: SAMN05443637_101264 (A0A1M6NIA4)
  a 2,3-saturated acyl-[ACP] + NAD(+) = a (2E)-enoyl-[ACP] + NADH + H(+) [RHEA:10240]
